A KEGG organism pathway
Organism: Leptolyngbya boryana (Prokaryotes > Bacteria > Cyanobacteriota > Leptolyngbya)
Derived from the reference map by orthology, which does not show that the pathway is active here.

[Reaction sequence 1 (genes listed for only part of it)]
Step 1: Acetyl-CoA => Pyruvate. Reaction R01196 or R10866. No gene is listed for this step.
Step 2: Pyruvate => Phosphoenolpyruvate. ATP + Pyruvate + H2O <=> AMP + Phosphoenolpyruvate + Orthophosphate (R00199, EC 2.7.9.2). Catalysed by pyruvate, water dikinase: LBWT_26110, LBWT_35580, LBWT_46660.
Step 3: Phosphoenolpyruvate => Oxaloacetate. Orthophosphate + Oxaloacetate <=> H2O + Phosphoenolpyruvate + CO2 (R00345, EC 4.1.1.31). Catalysed by phosphoenolpyruvate carboxylase: LBWT_41620.
Step 4: Oxaloacetate => (S)-Malate. (S)-Malate + NAD+ <=> Oxaloacetate + NADH + H+ (R00342, EC 1.1.1.37). Catalysed by malate dehydrogenase: LBWT_10410.
Step 5: (S)-Malate <=> Fumarate. (S)-Malate <=> Fumarate + H2O (R01082, EC 4.2.1.2). Catalysed by fumarate hydratase, class II: LBWT_37190.
Step 6: Fumarate <=> Succinate. Quinone + Succinate <=> Hydroquinone + Fumarate (R02164, EC 1.3.5.1). Catalysed by succinate dehydrogenase flavoprotein subunit: LBWT_18760; succinate dehydrogenase iron-sulfur subunit: LBWT_14910; succinate dehydrogenase cytochrome b subunit: LBWT_44970.
Step 7: Succinate => Succinyl-CoA. ATP + Succinate + CoA <=> ADP + Orthophosphate + Succinyl-CoA (R00405, EC 6.2.1.5). Catalysed by succinyl-CoA synthetase alpha subunit: LBWT_40160; succinyl-CoA synthetase beta subunit: LBWT_40150.
Step 8: Succinyl-CoA => 2-Oxoglutarate. Reaction R01197. No gene is listed for this step.
Step 9: 2-Oxoglutarate => Isocitrate. Isocitrate + NADP+ <=> 2-Oxoglutarate + CO2 + NADPH + H+ (R00267, EC 1.1.1.42). Catalysed by isocitrate dehydrogenase: LBWT_46780.
Step 10: Isocitrate => cis-Aconitate. Isocitrate <=> cis-Aconitate + H2O (R01900, EC 4.2.1.3). Catalysed by aconitate hydratase 2 / 2-methylisocitrate dehydratase: LBWT_15380.
Step 11: cis-Aconitate => Citrate. Citrate <=> cis-Aconitate + H2O (R01325, EC 4.2.1.3). Catalysed by aconitate hydratase 2 / 2-methylisocitrate dehydratase: LBWT_15380.
Step 12: Citrate => (3S)-Citryl-CoA. Reaction R01322. No gene is listed for this step.
Step 13: (3S)-Citryl-CoA => Oxaloacetate + Acetyl-CoA. Reaction R00354. No gene is listed for this step.

[Further reactions]
* Acetyl-CoA => Malonyl-CoA. ATP + Acetyl-CoA + HCO3- <=> ADP + Orthophosphate + Malonyl-CoA (R00742, EC 6.4.1.2). Catalysed by acetyl-CoA carboxylase, biotin carboxylase subunit: LBWT_14970; acetyl-CoA carboxylase carboxyl transferase subunit alpha: LBWT_14360; acetyl-CoA carboxylase carboxyl transferase subunit beta: LBWT_6750; acetyl-CoA carboxylase biotin carboxyl carrier protein: LBWT_37580.
* 10-Formyltetrahydrofolate => 5,10-Methenyltetrahydrofolate. 5,10-Methenyltetrahydrofolate + H2O <=> 10-Formyltetrahydrofolate + H+ (R01655, EC 3.5.4.9). Catalysed by methylenetetrahydrofolate dehydrogenase (NADP+) / methenyltetrahydrofolate cyclohydrolase: LBWT_29550.
* 5,10-Methenyltetrahydrofolate => 5,10-Methylenetetrahydrofolate. 5,10-Methylenetetrahydrofolate + NADP+ <=> 5,10-Methenyltetrahydrofolate + NADPH (R01220, EC 1.5.1.5). Catalysed by methylenetetrahydrofolate dehydrogenase (NADP+) / methenyltetrahydrofolate cyclohydrolase: LBWT_29550.
* 5,10-Methylenetetrahydrofolate => 5-Methyltetrahydrofolate. 5-Methyltetrahydrofolate + NAD+ <=> 5,10-Methylenetetrahydrofolate + NADH + H+ (R07168, EC 1.5.1.54). Catalysed by methylenetetrahydrofolate reductase (NADH): LBWT_28750.
* Acetyl phosphate <=> Acetate. ATP + Acetate <=> ADP + Acetyl phosphate (R00315, EC 2.7.2.1). Catalysed by acetate kinase: LBWT_15620.
* Acetate => Acetyl-CoA. ATP + Acetate + CoA <=> AMP + Diphosphate + Acetyl-CoA (R00235, EC 6.2.1.1). Catalysed by acetyl-CoA synthetase: LBWT_4480, LBWT_7300.

The pathway described above: Carbon fixation pathways in prokaryotes - Leptolyngbya boryana
KEGG pathway lbo00720
Class: Metabolism > Energy metabolism
